Pentose phosphate pathway in Flavobacterium flevense

Class: Carbohydrate degradation. Proteins placed by automatic annotation (unreviewed entries).

Sub-pathway: D-glyceraldehyde 3-phosphate and beta-D-fructose 6-phosphate from D-ribose 5-phosphate and D-xylulose 5-phosphate (non-oxidative stage)
Step 2 of 3: transaldolase (EC 2.2.1.2). Genes: tal (FFL01_09160, A0A4Y4AWR3)
  D-sedoheptulose 7-phosphate + D-glyceraldehyde 3-phosphate = D-erythrose 4-phosphate + beta-D-fructose 6-phosphate [RHEA:17053]
